Organism: Streptomyces mexicanus. Proteins placed by automatic annotation (unreviewed entries).

Sub-pathway: 3,4-dihydroxybenzoate from 3-dehydroquinate
Step 2 of 2: 3-dehydroshikimate dehydratase (EC 4.2.1.118). Genes: H1R13_10455 (A0A7X1HYA5)
  3-dehydroshikimate = 3,4-dihydroxybenzoate + H2O [RHEA:24848]

Pathway: 3,4-dihydroxybenzoate biosynthesis (aromatic compound metabolism) in Streptomyces mexicanus.
